Pyridoxine 5'-phosphate biosynthesis in Gemmobacter aquatilis

Class: Cofactor biosynthesis. Proteins placed by automatic annotation (unreviewed entries).

Sub-pathway: pyridoxine 5'-phosphate from D-erythrose 4-phosphate
Step 4 of 5: 4-hydroxythreonine-4-phosphate dehydrogenase (EC 1.1.1.262). Genes: pdxA (SAMN04488103_10235, A0A1H8B2N1)
  4-(phosphooxy)-L-threonine + NAD(+) = 3-amino-2-oxopropyl phosphate + CO2 + NADH [RHEA:32275]
Step 5 of 5: pyridoxine 5'-phosphate synthase (EC 2.6.99.2). Genes: pdxJ (SAMN04488103_11066, A0A1H8L169)
  3-amino-2-oxopropyl phosphate + 1-deoxy-D-xylulose 5-phosphate = pyridoxine 5'-phosphate + phosphate + 2 H2O + H(+) [RHEA:15265]
